# Tryptophan metabolism - Agromyces aureus
KEGG pathway agy00380
Organism: Agromyces aureus (Prokaryotes > Bacteria > Actinomycetota > Agromyces)
Projected from a reference pathway through KEGG orthologs, so not all of it need apply to this organism.
Class: Metabolism > Amino acid metabolism

Tryptophan metabolism, tryptophan => kynurenine => 2-aminomuconate (module M00038, partly present):
1) L-Tryptophan => L-Formylkynurenine. L-Tryptophan + Oxygen <=> L-Formylkynurenine (R00678, EC 1.13.11.11). Catalysed by tryptophan 2,3-dioxygenase: ATC03_17765.
2) L-Formylkynurenine => L-Kynurenine. Reaction R01959. No gene is listed for this step.
3) L-Kynurenine => 3-Hydroxy-L-kynurenine. Reaction R01960. No gene is listed for this step.
4) 3-Hydroxy-L-kynurenine => 3-Hydroxyanthranilate. 3-Hydroxy-L-kynurenine + H2O <=> 3-Hydroxyanthranilate + L-Alanine (R02668, EC 3.7.1.3). Catalysed by kynureninase: ATC03_02560, ATC03_17775.
5) 3-Hydroxyanthranilate => 2-Amino-3-carboxymuconate semialdehyde. 3-Hydroxyanthranilate + Oxygen <=> 2-Amino-3-carboxymuconate semialdehyde (R02665, EC 1.13.11.6). Catalysed by 3-hydroxyanthranilate 3,4-dioxygenase: ATC03_02570.
6) 2-Amino-3-carboxymuconate semialdehyde => 2-Aminomuconate semialdehyde. 2-Amino-3-carboxymuconate semialdehyde <=> 2-Aminomuconate semialdehyde + CO2 (R04323, EC 4.1.1.45). Catalysed by aminocarboxymuconate-semialdehyde decarboxylase: ATC03_02565, ATC03_10730.
7) 2-Aminomuconate semialdehyde => 2-Aminomuconate. 2-Aminomuconate semialdehyde + NAD+ + H2O <=> 2-Aminomuconate + H+ + NADH (R03889, EC 1.2.1.32). Catalysed by aminomuconate-semialdehyde/2-hydroxymuconate-6-semialdehyde dehydrogenase: ATC03_02600.

Further reactions:
* 3-Hydroxyanthranilate => Cinnavalininate. 2 3-Hydroxyanthranilate + 4 Oxygen <=> Cinnavalininate + 2 Superoxide + 2 Hydrogen peroxide + 2 H+ (R02670, EC 1.11.1.6). Catalysed by catalase: ATC03_19220.
* (Indol-3-yl)acetamide => Indole-3-acetate. (Indol-3-yl)acetamide + H2O <=> Indole-3-acetate + Ammonia (R03096, EC 3.5.1.4). Catalysed by amidase: ATC03_13710, ATC03_16995.
* L-Formylkynurenine => Formylanthranilate. L-Formylkynurenine + H2O <=> Formylanthranilate + L-Alanine (R03936, EC 3.7.1.3). Catalysed by kynureninase: ATC03_02560, ATC03_17775.
* L-Kynurenine => Anthranilate. L-Kynurenine + H2O <=> Anthranilate + L-Alanine (R00987, EC 3.7.1.3). Catalysed by kynureninase: ATC03_02560, ATC03_17775.
* 2-Oxoadipate => Glutaryl-CoA. 2-Oxoadipate + CoA + NAD+ <=> Glutaryl-CoA + CO2 + NADH + H+ (R01933, EC 1.2.1.-). Catalysed by dihydrolipoyl dehydrogenase: ATC03_10395, ATC03_17945.
* Glutaryl-CoA => Crotonoyl-CoA. Glutaryl-CoA + Electron-transferring flavoprotein <=> Crotonoyl-CoA + Reduced electron-transferring flavoprotein + CO2 (R02488, EC 1.3.8.6). Catalysed by glutaryl-CoA dehydrogenase: ATC03_02895, ATC03_14050, ATC03_16335.
* Acetoacetyl-CoA => Acetyl-CoA. 2 Acetyl-CoA <=> CoA + Acetoacetyl-CoA (R00238, EC 2.3.1.9). Catalysed by acetyl-CoA C-acetyltransferase: ATC03_08000, ATC03_10680, ATC03_13340, ATC03_16330.
* 2-Aminomuconate => gamma-Oxalocrotonate. 2-Aminomuconate + H2O <=> gamma-Oxalocrotonate + Ammonia (R03887, EC 3.5.99.5). Catalysed by 2-aminomuconate deaminase: ATC03_02575.
